Organism: Szabonella alba. Proteins placed by automatic annotation (unreviewed entries).

Sub-pathway: iminoaspartate from L-aspartate (dehydrogenase route)
Step 1 of 1: aspartate dehydrogenase (EC 1.4.1.21). Genes: nadX (JL811_07465, A0A8K0V9V3)
  L-aspartate + NADP(+) + H2O = oxaloacetate + NH4(+) + NADPH + H(+) [RHEA:11784]
  L-aspartate + NAD(+) + H2O = oxaloacetate + NH4(+) + NADH + H(+) [RHEA:11788]

Sub-pathway: nicotinate D-ribonucleotide from nicotinate
Step 1 of 1: nicotinate phosphoribosyltransferase (EC 6.3.4.21). Genes: pncB (JL811_12865, A0A8K0V9T6)
  5-phospho-alpha-D-ribose 1-diphosphate + nicotinate + ATP + H2O = nicotinate beta-D-ribonucleotide + ADP + phosphate + diphosphate [RHEA:36163]

Sub-pathway: deamido-NAD(+) from nicotinate D-ribonucleotide
Step 1 of 1: nicotinate-nucleotide adenylyltransferase (EC 2.7.7.18). Genes: nadD (JL811_03420, A0A8K0XYZ5)
  nicotinate beta-D-ribonucleotide + ATP + H(+) = deamido-NAD(+) + diphosphate [RHEA:22860]

Sub-pathway: NAD(+) from deamido-NAD(+) (L-Gln route)
Step 1 of 1: NAD(+) synthase (glutamine-hydrolyzing) (EC 6.3.5.1). Genes: nadE (JL811_13050, A0A8K0VEE2)
  deamido-NAD(+) + L-glutamine + ATP + H2O = L-glutamate + AMP + diphosphate + NAD(+) + H(+) [RHEA:24384]

Sub-pathway: quinolinate from L-kynurenine
Step 2 of 3: kynureninase (EC 3.7.1.3). Genes: kynU (JL811_07865, A0A8K0VA02)
  L-kynurenine + H2O = anthranilate + L-alanine + H(+) [RHEA:16813]
  3-hydroxy-L-kynurenine + H2O = 3-hydroxyanthranilate + L-alanine + H(+) [RHEA:25143]
Step 3 of 3: 3-hydroxyanthranilate 3,4-dioxygenase (EC 1.13.11.6). Genes: nbaC (JL811_07435, A0A8K0XZF1)
  3-hydroxyanthranilate + O2 = (2Z,4Z)-2-amino-3-carboxymuconate 6-semialdehyde [RHEA:17953]

Pathway: NAD(+) biosynthesis (cofactor biosynthesis) in Szabonella alba.
